Pathway: Viral life cycle - HIV-1 - Drosophila persimilis
KEGG pathway dpe03250
Organism: Drosophila persimilis (Eukaryotes > Animals > Insects > Diptera)
Projected from a reference pathway through KEGG orthologs, so not all of it need apply to this organism.
Class: Genetic Information Processing > Information processing in viruses

Interactions and regulation (reference wiring, genes placed by orthology):
- Key: -> activation, -| inhibition, => induced expression, =| repressed expression, --- binding, -+- dissociation, ..> indirect effect, -/- lost interaction, ... state change.
- Hrs --- TSG101
- Tnpo-SR --- Cpsf6
- Cpsf6 --- Tnpo-SR
- Ran group (Ran, 6599311 [RAN], 6593564 [RAN], 6593655 [RAN], 6588834 [RAN], 6599383 [RAN], 6596550 [RAN]) --- emb
- Cdk9 phosphorylates Nelf-A group (Nelf-A, NELF-B, TH1, Nelf-E) and spt4/Spt5

Genes:
- BicD (6595367): protein bicaudal D [K18739]
- fal (6602363): deoxynucleoside triphosphate triphosphohydrolase SAMHD1 homolog [K22544; EC 3.1.5.-]
- Jasper (6594898): PC4 and SFRS1-interacting protein [K25057]
- 6599185: putative peptidyl-prolyl cis-trans isomerase dodo [K09578; EC 5.2.1.8]
- Snr1 (6591399): SWI/SNF-related matrix-associated actin-dependent regulator of chromatin subfamily B member 1 [K11648]
- Cpsf6 (6599657): cleavage and polyadenylation specificity factor subunit CG7185 isoform X1 [K14398]
- Tnpo-SR (6596490): transportin-3 [K15436]
- Nup358 (6594618): E3 SUMO-protein ligase RanBP2 [K12172; EC 2.3.2.-]
- Nup153 (6599115): nuclear pore complex protein Nup153 [K14296]
- nej (6597874): CREB-binding protein isoform X1 [K04498; EC 2.3.1.48]
- Gcn5 (6596231): histone acetyltransferase KAT2A [K06062; EC 2.3.1.48]
- Cdk9 (6590608): cyclin-dependent kinase 9 [K02211; EC 2.7.11.22, 2.7.11.23]
- CycT (6595913): cyclin-T [K15188]
- Su(Tpl) (113566652): RNA polymerase II elongation factor Ell [K15183]
- ear (6594462): protein AF-9 [K15187]
- Nelf-A (6598790): negative elongation factor A isoform X1 [K15179]
- NELF-B (6597487): negative elongation factor B [K15180]
- TH1 (6599423): negative elongation factor D [K15181]
- Nelf-E (6602482): negative elongation factor E [K15182]
- spt4 (6590391): transcription elongation factor SPT4 [K15171]
- Spt5 (6590134): transcription elongation factor SPT5 [K15172]
- emb (6593794): exportin-1 [K14290]
- 6599311: GTP-binding nuclear protein Ran [K07936]
- 6593564: GTP-binding nuclear protein Ran [K07936]
- 6593655: GTP-binding nuclear protein Ran [K07936]
- 6588834: GTP-binding nuclear protein Ran [K07936]
- 6599383: GTP-binding nuclear protein Ran [K07936]
- 6596550: GTP-binding nuclear protein Ran [K07936]
- Ran (6598288): GTP-binding nuclear protein Ran [K07936]
- Fur1 (6594042): furin-like protease 1 isoform X1 [K01349; EC 3.4.21.75]
- Hrs (6596372): hepatocyte growth factor-regulated tyrosine kinase substrate isoform X1 [K12182]
- TSG101 (6600550): tumor susceptibility gene 101 protein [K12183]
- Vps20 (6590604): charged multivesicular body protein 6-A [K12195]
- shrb (6592648): charged multivesicular body protein 4c [K12194]
- ALiX (6595184): programmed cell death 6-interacting protein [K12200]
- Vps4 (113566509): vacuolar protein sorting-associated protein 4B [K12196]
